# Lysine degradation - Hydra vulgaris (swiftwater hydra)
KEGG pathway hmg00310
Organism: Hydra vulgaris (swiftwater hydra) (Eukaryotes > Animals > other Eumetazoa > Cnidarians)
The steps and any description are KEGG's general ones. This genome's genes are matched to them by orthology.
Class: Metabolism > Amino acid metabolism

Lysine degradation, lysine => saccharopine => acetoacetyl-CoA (module M00032, partly present):
Step 1: L-Lysine => N6-(L-1,3-Dicarboxypropyl)-L-lysine. N6-(L-1,3-Dicarboxypropyl)-L-lysine + NADP+ + H2O <=> L-Lysine + 2-Oxoglutarate + NADPH + H+ (R00716, EC 1.5.1.8). Catalysed by alpha-aminoadipic semialdehyde synthase: LOC100199926 (100199926).
Step 2: N6-(L-1,3-Dicarboxypropyl)-L-lysine <=> L-2-Aminoadipate 6-semialdehyde. N6-(L-1,3-Dicarboxypropyl)-L-lysine + NAD+ + H2O <=> L-Glutamate + L-2-Aminoadipate 6-semialdehyde + NADH + H+ (R02313, EC 1.5.1.9). Catalysed by alpha-aminoadipic semialdehyde synthase: LOC100199926.
Step 3: L-2-Aminoadipate 6-semialdehyde => L-2-Aminoadipate. L-2-Aminoadipate 6-semialdehyde + NAD+ + H2O <=> L-2-Aminoadipate + NADH + H+ (R03102, EC 1.2.1.31). Catalysed by aldehyde dehydrogenase family 7 member A1: LOC100198995 (100198995). Alternatively: L-2-Aminoadipate 6-semialdehyde + NADP+ + H2O <=> L-2-Aminoadipate + NADPH + H+ (R03103, EC 1.2.1.31). Catalysed by aldehyde dehydrogenase family 7 member A1: LOC100198995.
Step 4: L-2-Aminoadipate <=> 2-Oxoadipate. Reaction R01939. No gene is listed for this step.
Step 5: 2-Oxoadipate + Enzyme N6-(lipoyl)lysine => [Dihydrolipoyllysine-residue succinyltransferase] S-glutaryldihydrolipoyllysine. 2-Oxoadipate + Enzyme N6-(lipoyl)lysine <=> [Dihydrolipoyllysine-residue succinyltransferase] S-glutaryldihydrolipoyllysine + CO2 (R01940, EC 1.2.4.-). Catalysed by 2-oxoadipate dehydrogenase E1 component: LOC100204465 (100204465). Alternatively: 2-Oxoadipate + Thiamin diphosphate <=> 4-Carboxy-1-hydroxybutyryl-ThPP + CO2 (R13166, EC 1.2.4.-). Catalysed by 2-oxoadipate dehydrogenase E1 component: LOC100204465. Then: 4-Carboxy-1-hydroxybutyryl-ThPP + Enzyme N6-(lipoyl)lysine <=> [Dihydrolipoyllysine-residue succinyltransferase] S-glutaryldihydrolipoyllysine + Thiamin diphosphate (R13167, EC 1.2.4.-). Catalysed by 2-oxoadipate dehydrogenase E1 component: LOC100204465.
Step 6: [Dihydrolipoyllysine-residue succinyltransferase] S-glutaryldihydrolipoyllysine => Glutaryl-CoA. Glutaryl-CoA + Enzyme N6-(dihydrolipoyl)lysine <=> CoA + [Dihydrolipoyllysine-residue succinyltransferase] S-glutaryldihydrolipoyllysine (R02571, EC 2.3.1.61). Catalysed by 2-oxoglutarate dehydrogenase E2 component (dihydrolipoamide succinyltransferase): LOC100199340 (100199340).
- Alternative to steps 5-6: 2-Oxoadipate => Glutaryl-CoA. 2-Oxoadipate + CoA + NAD+ <=> Glutaryl-CoA + CO2 + NADH + H+ (R01933, EC 1.2.1.-). Catalysed by dihydrolipoyl dehydrogenase: LOC100203520 (100203520); 2-oxoglutarate dehydrogenase E2 component (dihydrolipoamide succinyltransferase): LOC100199340; 2-oxoadipate dehydrogenase E1 component: LOC100204465.
Step 7: New starting compound: Enzyme N6-(dihydrolipoyl)lysine => Enzyme N6-(lipoyl)lysine. Enzyme N6-(dihydrolipoyl)lysine + NAD+ <=> Enzyme N6-(lipoyl)lysine + NADH + H+ (R07618, EC 1.8.1.4). Catalysed by dihydrolipoyl dehydrogenase: LOC100203520.
Step 8: From the product of step 6: Glutaryl-CoA => Crotonoyl-CoA. Glutaryl-CoA + Electron-transferring flavoprotein <=> Crotonoyl-CoA + Reduced electron-transferring flavoprotein + CO2 (R02488, EC 1.3.8.6). Catalysed by glutaryl-CoA dehydrogenase: LOC100204769 (100204769).
Step 9: Crotonoyl-CoA => (S)-3-Hydroxybutanoyl-CoA. (S)-3-Hydroxybutanoyl-CoA <=> Crotonoyl-CoA + H2O (R03026, EC 4.2.1.17). Catalysed by enoyl-CoA hydratase: LOC100211063 (100211063); enoyl-CoA hydratase / long-chain 3-hydroxyacyl-CoA dehydrogenase: LOC100197152 (100197152).
Step 10: (S)-3-Hydroxybutanoyl-CoA <=> Acetoacetyl-CoA. (S)-3-Hydroxybutanoyl-CoA + NAD+ <=> Acetoacetyl-CoA + NADH + H+ (R01975, EC 1.1.1.35). Catalysed by 3-hydroxyacyl-CoA dehydrogenase: LOC100198712 (100198712), LOC100214377 (100214377).

Further reactions:
- Acetoacetyl-CoA => Acetyl-CoA. 2 Acetyl-CoA <=> CoA + Acetoacetyl-CoA (R00238, EC 2.3.1.9). Catalysed by acetyl-CoA C-acetyltransferase: LOC100202235 (100202235), LOC100213581 (100213581).
- Protein lysine => Procollagen 5-hydroxy-L-lysine. Protein lysine + 2-Oxoglutarate + Oxygen <=> Procollagen 5-hydroxy-L-lysine + Succinate + CO2 (R03376, EC 1.14.11.4). Catalysed by procollagen-lysine,2-oxoglutarate 5-dioxygenase, invertebrate: LOC100212717 (100212717).
- Procollagen 5-hydroxy-L-lysine => 5-(D-Galactosyloxy)-L-lysine-procollagen. UDP-alpha-D-galactose + Procollagen 5-hydroxy-L-lysine <=> UDP + 5-(D-Galactosyloxy)-L-lysine-procollagen (R03380, EC 2.4.1.50). Catalysed by collagen beta-1,O-galactosyltransferase: LOC100212895 (100212895).
- L-Hydroxylysine => 5-Phosphooxy-L-lysine. GTP + L-Hydroxylysine <=> GDP + 5-Phosphooxy-L-lysine (R03378, EC 2.7.1.81). Catalysed by hydroxylysine kinase: LOC101240165 (101240165).
- Protein lysine => Protein N6-methyl-L-lysine. Protein lysine + S-Adenosyl-L-methionine <=> Protein N6-methyl-L-lysine + S-Adenosyl-L-homocysteine (R03875, EC 2.1.1.354, 2.1.1.355, 2.1.1.356, 2.1.1.357, 2.1.1.359, 2.1.1.360, 2.1.1.361, 2.1.1.364). Catalysed by [histone H3]-lysine4 N-trimethyltransferase MLL3: LOC100209023 (100209023); [histone H3]-lysine4 N-trimethyltransferase MLL5: LOC100201625 (100201625); [histone H3]-lysine9 N-trimethyltransferase SUV39H: LOC100204516 (100204516); [histone H3]-lysine9 N-trimethyltransferase EHMT: LOC101235650 (101235650); [histone H3]-lysine36 N-trimethyltransferase: LOC100200309 (100200309); [histone H3]-lysine4/36 N-trimethyltransferase SMYD: LOC100200645 (100200645); [histone H3]-lysine79 N-trimethyltransferase: LOC100211036 (100211036); [histone H4]-lysine20 N-methyltransferase SETD8: LOC100201879 (100201879); [histone H3]-lysine27 N-trimethyltransferase EZH2: LOC100201207 (100201207); [histone H3]-lysine4 N-methyltransferase: LOC101238060 (101238060); [histone H3]-lysine36 N-dimethyltransferase SETMAR: LOC100211437 (100211437), LOC100212228 (100212228), LOC101235118 (101235118), LOC101235548 (101235548), LOC101236072 (101236072), LOC101236192 (101236192), LOC101236419 (101236419), LOC105846639 (105846639), LOC124817115 (124817115); [histone H3]-lysine4 N-trimethyltransferase MLL4: LOC100210554 (100210554); [histone H4]-lysine20 N-methyltransferase PRDM6: LOC100204152 (100204152), LOC100208645 (100208645); [histone H3]-lysine4 N-trimethyltransferase PRDM7/9: LOC105845394 (105845394).
- Protein N6-methyl-L-lysine => Protein N6,N6-dimethyl-L-lysine. S-Adenosyl-L-methionine + Protein N6-methyl-L-lysine <=> S-Adenosyl-L-homocysteine + Protein N6,N6-dimethyl-L-lysine (R04866, EC 2.1.1.354, 2.1.1.355, 2.1.1.356, 2.1.1.357, 2.1.1.359, 2.1.1.360, 2.1.1.362). Catalysed by [histone H3]-lysine4 N-trimethyltransferase MLL3: LOC100209023; [histone H3]-lysine4 N-trimethyltransferase MLL5: LOC100201625; [histone H3]-lysine9 N-trimethyltransferase SUV39H: LOC100204516; [histone H3]-lysine9 N-trimethyltransferase EHMT: LOC101235650; [histone H3]-lysine36 N-trimethyltransferase: LOC100200309; [histone H3]-lysine4/36 N-trimethyltransferase SMYD: LOC100200645; [histone H3]-lysine79 N-trimethyltransferase: LOC100211036; [histone H4]-N-methyl-L-lysine20 N-methyltransferase: LOC100207998 (100207998); [histone H3]-lysine27 N-trimethyltransferase EZH2: LOC100201207; [histone H3]-lysine36 N-dimethyltransferase SETMAR: LOC100211437, LOC100212228, LOC101235118, LOC101235548, LOC101236072, LOC101236192, LOC101236419, LOC105846639, LOC124817115; [histone H3]-lysine4 N-trimethyltransferase MLL4: LOC100210554; [histone H3]-lysine4 N-trimethyltransferase PRDM7/9: LOC105845394.
- Protein N6,N6-dimethyl-L-lysine => Protein N6,N6,N6-trimethyl-L-lysine. S-Adenosyl-L-methionine + Protein N6,N6-dimethyl-L-lysine <=> S-Adenosyl-L-homocysteine + Protein N6,N6,N6-trimethyl-L-lysine (R04867, EC 2.1.1.354, 2.1.1.355, 2.1.1.356, 2.1.1.359, 2.1.1.360, 2.1.1.366). Catalysed by [histone H3]-lysine4 N-trimethyltransferase MLL3: LOC100209023; [histone H3]-lysine4 N-trimethyltransferase MLL5: LOC100201625; [histone H3]-lysine9 N-trimethyltransferase SUV39H: LOC100204516; [histone H3]-lysine9 N-trimethyltransferase EHMT: LOC101235650; [histone H3]-N6,N6-dimethyl-lysine9 N-methyltransferase: LOC100203637 (100203637); [histone H3]-lysine36 N-trimethyltransferase: LOC100200309; [histone H3]-lysine4/36 N-trimethyltransferase SMYD: LOC100200645; [histone H3]-lysine79 N-trimethyltransferase: LOC100211036; [histone H3]-lysine27 N-trimethyltransferase EZH2: LOC100201207; [histone H3]-lysine4 N-trimethyltransferase MLL4: LOC100210554; [histone H3]-lysine4 N-trimethyltransferase PRDM7/9: LOC105845394.
- 4-Trimethylammoniobutanal => 4-Trimethylammoniobutanoate. 4-Trimethylammoniobutanal + NAD+ + H2O <=> 4-Trimethylammoniobutanoate + NADH + H+ (R03283, EC 1.2.1.3, 1.2.1.47). Catalysed by aldehyde dehydrogenase (NAD+): LOC100198752 (100198752), LOC100201630 (100201630), LOC100202971 (100202971), LOC100205406 (100205406); aldehyde dehydrogenase family 9 member A1: LOC100205388 (100205388); aldehyde dehydrogenase family 7 member A1: LOC100198995.
- 4-Trimethylammoniobutanoate => Carnitine. 4-Trimethylammoniobutanoate + 2-Oxoglutarate + Oxygen <=> Carnitine + Succinate + CO2 (R02397, EC 1.14.11.1). Catalysed by gamma-butyrobetaine dioxygenase: LOC101238208 (101238208).
